Organism: Mus musculus (translated from human by orthology)

Regulation collected from pathway and interaction resources:
E2f4 (Transcription factor E2F4) regulates transcription of [this gene product] [HTRIdb; PMID 17531812]
Binding partners, no direction known: Tsg101 [HINT, HPRD, HuRI, IntAct, Lit-BM-17, Wang; PMID 15218037, 15240819, 24284069, 33961781, 35271311, 25416956, 32296183, 15604093, 21757351, 22405001]; Vps28 [HINT, HPRD, Lit-BM-17; PMID 15240819, 33961781, 35271311, 15509564, 21757351, 26186194]

Target: Vps37a
Identifier: Q8CHS8
Protein name: Vacuolar protein sorting-associated protein 37A